Methylglyoxal degradation in Pelomicrobium methylotrophicum

Class: Secondary metabolite metabolism. Proteins placed by automatic annotation (unreviewed entries).

Sub-pathway: (R)-lactate from methylglyoxal
Step 2 of 2: hydroxyacylglutathione hydrolase (EC 3.1.2.6). Genes: gloB (FR698_10995, A0A5C7EH31)
  an S-(2-hydroxyacyl)glutathione + H2O = a 2-hydroxy carboxylate + glutathione + H(+) [RHEA:21864]
